# Nitrogen metabolism - Streptococcus tangpeifui
KEGG pathway stag00910
Organism: Streptococcus tangpeifui (Prokaryotes > Bacteria > Bacilli > Streptococcus)
Genes are placed on KEGG's reference pathway by orthology. The organism may not use every step.
Only part of this genome's gene assignments is listed here.
Class: Metabolism > Energy metabolism

Reactions
  Ammonia => L-Glutamine. ATP + L-Glutamate + Ammonia <=> ADP + Orthophosphate + L-Glutamine (R00253, EC 6.3.1.2). Catalysed by glutamine synthetase: glnA (ACFSN5_01410).
  L-Glutamate <=> Ammonia. L-Glutamate + NADP+ + H2O <=> 2-Oxoglutarate + Ammonia + NADPH + H+ (R00248, EC 1.4.1.4). Catalysed by glutamate dehydrogenase (NADP+): gdhA (ACFSN5_05445).
